Pathway: RNA degradation - Rhodoferax ferrireducens
KEGG pathway rfr03018
Organism: Rhodoferax ferrireducens (Prokaryotes > Bacteria > Betaproteobacteria > Rhodoferax)
The steps and any description are KEGG's general ones. This genome's genes are matched to them by orthology.
Class: Genetic Information Processing > Folding, sorting and degradation

Genes:
  Rfer_1273: NUDIX hydrolase [K08311; EC 3.6.1.-]
  Rfer_1720: RNAse E [K08300; EC 3.1.26.12]
  Rfer_2650: enolase [K01689; EC 4.2.1.11]
  Rfer_1489: 3' exoribonuclease [K00962; EC 2.7.7.8]
  Rfer_2169: DEAD/DEAH box helicase-like [K11927; EC 5.6.2.7]
  Rfer_3028: DEAD/DEAH box helicase-like [K11927; EC 5.6.2.7]
  Rfer_3579: DEAD/DEAH box helicase-like [K11927; EC 5.6.2.7]
  Rfer_1976: RNAse R [K12573; EC 3.1.13.1]
  Rfer_0407: ATP-dependent DNA helicase RecQ [K03654; EC 5.6.2.4]
  Rfer_0459: ATP-dependent DNA helicase RecQ [K03654; EC 5.6.2.4]
  Rfer_2899: transcription termination factor Rho [K03628]
  Rfer_0832: Heat shock protein 70 [K04043]
  Rfer_1969: Chaperone DnaK [K04043]
  Rfer_1131: chaperonin GroEL [K04077; EC 5.6.1.7]
  Rfer_3009: chaperonin GroEL [K04077; EC 5.6.1.7]
  Rfer_2302: RNA-binding protein Hfq [K03666]
  Rfer_2017: Polyphosphate kinase [K00937; EC 2.7.4.1]
  Rfer_2509: poly(A) polymerase [K00970; EC 2.7.7.19]
